alpha-Linolenic acid metabolism - Chondromyces crocatus
KEGG pathway ccro00592
Organism: Chondromyces crocatus (Prokaryotes > Bacteria > Myxococcota > Chondromyces)
Projected from a reference pathway through KEGG orthologs, so not all of it need apply to this organism.
Class: Metabolism > Lipid metabolism

[Reactions]
- 3-Oxo-OPC8-CoA => OPC6-CoA. OPC6-CoA + Acetyl-CoA <=> CoA + 3-Oxo-OPC8-CoA (R07891, EC 2.3.1.16). Catalysed by acetyl-CoA acyltransferase: atoB (CMC5_082100).
- 3-Oxo-OPC6-CoA => OPC4-CoA. OPC4-CoA + Acetyl-CoA <=> CoA + 3-Oxo-OPC6-CoA (R07895, EC 2.3.1.16). Catalysed by acetyl-CoA acyltransferase: atoB.
- 3-Oxo-OPC4-CoA => (+)-7-Isojasmonic acid CoA. (+)-7-Isojasmonic acid CoA + Acetyl-CoA <=> CoA + 3-Oxo-OPC4-CoA (R07899, EC 2.3.1.16). Catalysed by acetyl-CoA acyltransferase: atoB.
